# Peroxisome - Actinomyces gaoshouyii
KEGG pathway actp04146
Organism: Actinomyces gaoshouyii (Prokaryotes > Bacteria > Actinomycetota > Actinomyces)
Genes are placed on KEGG's reference pathway by orthology. The organism may not use every step.
Class: Cellular Processes > Transport and catabolism

[Genes]
- B6G06_02405: long-chain fatty acid--CoA ligase [K01897; EC 6.2.1.3]
- B6G06_02410: long-chain fatty acid--CoA ligase [K01897; EC 6.2.1.3]
- B6G06_05740: long-chain fatty acid--CoA ligase [K01897; EC 6.2.1.3]
- B6G06_06190: NUDIX hydrolase [K03426; EC 3.6.1.22]
- B6G06_01945: isocitrate dehydrogenase [K00031; EC 1.1.1.42]
- B6G06_05200: superoxide dismutase [K04564; EC 1.15.1.1]
